# Histidine Biosynthesis (SMP0644357)

Organism: Neisseria subflava NJ9703
Category: Metabolite Pathway / Metabolic
Propagated by homology from SMP0000830

## Description
Histidine biosynthesis starts with a product of PRPP biosynthesis pathway, phosphoribosyl pyrophosphate which interacts with a hydrogen ion through an ATP phosphoribosyltransferase resulting in an pyrophosphate and a phosphoribosyl-ATP. The phosphoribosyl-ATP interacts with water through a phosphoribosyl-AMP cyclohydrolase / phosphoribosyl-ATP pyrophosphatase resulting in the release of pyrophosphate, hydrogen ion and a phosphoribosyl-AMP. The same enzyme proceeds to interact with phosphoribosyl-AMP and water resulting in a 1-(5'-Phosphoribosyl)-5-amino-4-imidazolecarboxamide. The product is then isomerized by a N-(5'-phospho-L-ribosyl-formimino)-5-amino-1-(5'-phosphoribosyl)-4-imidazolecarboxamide isomerase resulting in a PhosphoribosylformiminoAICAR-phosphate, which reacts with L-glutamine through an imidazole glycerol phosphate synthase resulting in a L-glutamic acid, hydrogen ion, 5-aminoimidazole-4-carboxamide and a D-erythro-imidazole-glycerol-phosphate. D-erythro-imidazole-glycerol-phosphate reacts with a imidazoleglycerol-phosphate dehydratase / histidinol-phosphatase, dehydrating the compound and resulting in a imidazole acetol-phosphate. Next, imidazole acetol-phosphate reacts with L-glutamic acid through a histidinol-phosphate aminotransferase, releasing oxoglutaric acid and L-histidinol-phosphate. The latter compound interacts with water and a imidazoleglycerol-phosphate dehydratase / histidinol-phosphatase resulting in L-histidinol and phosphate. L-histidinol interacts with a NAD-driven histidinol dehydrogenase resulting in a Histidinal. Histidinal in turn reacts with water in a NAD driven histidinal dehydrogenase resulting in L-Histidine. L-Histidine then represses ATP phosphoribosyltransferase, regulation its own biosynthesis.

## Reactions among these elements
1. D-Erythro-imidazole-glycerol-phosphate => Water + Imidazole acetol-phosphate; catalysed by imidazole glycerol-phosphate dehydratase
2. Imidazole acetol-phosphate + L-Glutamic acid => Oxoglutaric acid + L-histidinol-phosphate; catalysed by  histidinol-phosphate aminotransferase 	
3. Phosphoribosyl pyrophosphate + Hydrogen Ion => Pyrophosphate + Phosphoribosyl-ATP; catalysed by ATP phosphoribosyltransferase

## Proteins
ATP phosphoribosyltransferase; 1-(5-phosphoribosyl)-5-[(5-phosphoribosylamino)methylideneamino] imidazole-4-carboxamide isomerase; Imidazole glycerol phosphate synthase subunit hisH; Imidazole glycerol phosphate synthase subunit hisF; Imidazoleglycerol-phosphate dehydratase; Histidinol-phosphate aminotransferase; Histidinol dehydrogenase

## Genes in the diagram
hisG, hisI, hisA, hisH, hisF, hisB, hisC, hisD

## Compounds and other labels in the diagram
1-(5'-Phosphoribosyl)-5-amino-4-imidazolecarboxamide; 5-Aminoimidazole-4-carboxamide; D-Erythro-imidazole-glycerol-phosphate; Histidinal; Hydrogen Ion; Imidazole acetol-phosphate; L-Glutamic acid; L-Glutamine; L-Histidine; L-Histidinol; L-histidinol-phosphate; NAD; NADH; NAD  H+; Oxoglutaric acid; Phosphate; Phosphoribosyl-AMP; Phosphoribosyl-ATP; PhosphoribosylformiminoAICAR-phosphate; Phosphoribosyl pyrophosphate; Pyrophosphate; Water